Organism: Carica papaya
Source: MapMan bin assignment (PLAZA 5.0)

Genes assigned to this bin (1):
- Cpa.g.sc3.508

MapMan bin: RNA processing > RNA 3'-end processing > mRNA polyadenylation > Cleavage Stimulatory Factor (CstF) complex > component ESP1
Identifier: 16.3.1.3.4
Parent bin: RNA processing > RNA 3'-end processing > mRNA polyadenylation > Cleavage Stimulatory Factor (CstF) complex
